Organism: Pseudoselenomonas ruminantium. Proteins placed by automatic annotation (unreviewed entries).

Sub-pathway: NH(3) and pyruvate from L-alanine
Step 1 of 1: alanine dehydrogenase (EC 1.4.1.1). Genes: SAMN02910323_0462 (A0A1K1LZ12)
  L-alanine + NAD(+) + H2O = pyruvate + NH4(+) + NADH + H(+) [RHEA:18405]

Pathway: L-alanine degradation via dehydrogenase pathway (amino-acid degradation) in Pseudoselenomonas ruminantium.
